Pentose and glucuronate interconversions in Paraclostridium tenue
Subsystem of 1737.6 (emmamglass/ProbioticsAndWomensHealth), a genome-scale metabolic model of Paraclostridium tenue. It holds 7 reactions and 7 genes.
The model file names no subsystems; reactions are grouped by the subsystem or pathway that their identifiers have in BiGG, VMH, KEGG or MetaCyc, so a group may be only a fragment of its pathway.
The model names genes by KEGG entries, such as sbu:SpiBuddy_3010. These are probably homologs, not this organism's own genes.

1. D-Altronate:NAD+ 3-oxidoreductase, EC 1.1.1.58
   D-Altronate + NAD <=> D-Tagaturonate + NADH + H+  (cytosol)
   Genes: sbu:SpiBuddy_3010

2. D-Galacturonate aldose-ketose-isomerase, EC 5.3.1.12
   galacturonate <=> D-Tagaturonate  (cytosol)
   Genes: cpe:CPE0152

3. GALU, EC 2.7.7.9
   UTP + Glucose-1-phosphate <=> UDP-glucose + PPi  (cytosol)
   Genes: psor:RSJ16_13635 or psor:RSJ16_15330

4. D-mannonate hydro-lyase, EC 4.2.1.8
   D-Mannonate => H2O + 2-keto-3-deoxygluconate  (cytosol)
   Genes: roc:HF520_02580

5. 2-Dehydro-3-deoxy-D-gluconate:NAD+ 5-oxidoreductase, EC 1.1.1.125, 1.1.1.127
   NAD + 2-keto-3-deoxygluconate <=> 2,5-Diketo-3-deoxy-D-gluconate + NADH + H+  (cytosol)
   Genes: ssif:AL483_12155

6. D-glucuronate aldose-ketose-isomerase, EC 5.3.1.12
   beta-D-Glucuronic acid <=> D-Fructuronate  (cytosol)
   Genes: cpe:CPE0152

7. 2,5-dioxopentanoate:NADP+ 5-oxidoreductase, EC 1.2.1.26, 1.2.1.3
   2,5-Dioxopentanoate + H2O + NADP <=> NADPH + 2-Oxoglutarate + 2 H+  (cytosol)
   Genes: psor:RSJ16_04475